Glycosphingolipid biosynthesis - ganglio series - Macaca fascicularis (crab-eating macaque)
KEGG pathway mcf00604
Organism: Macaca fascicularis (crab-eating macaque) (Eukaryotes > Animals > Mammals > Primates)
Projected from a reference pathway through KEGG orthologs, so not all of it need apply to this organism.
Class: Metabolism > Glycan biosynthesis and metabolism

Glycosphingolipid biosynthesis, ganglio series, LacCer => GT3 (module M00069, complete in this genome)
(1) Lactosylceramide => GM3. CMP-N-acetylneuraminate + Lactosylceramide <=> CMP + GM3 (R05937, EC 2.4.3.9). Catalysed by lactosylceramide alpha-2,3-sialyltransferase (sialyltransferase 9): ST3GAL5 (102139258).
(2) GM3 => GD3. CMP-N-acetylneuraminate + GM3 <=> CMP + GD3 (R05940, EC 2.4.3.8). Catalysed by alpha-N-acetylneuraminate alpha-2,8-sialyltransferase (sialyltransferase 8A): ST8SIA1 (102118571).
(3) GD3 => GT3. CMP-N-acetylneuraminate + GD3 <=> CMP + GT3 (R05947, EC 2.4.3.8). Catalysed by alpha-N-acetyl-neuraminate alpha-2,8-sialyltransferase (sialyltransferase 8E): ST8SIA5 (102116589); alpha-N-acetylneuraminate alpha-2,8-sialyltransferase (sialyltransferase 8A): ST8SIA1.

Further reactions
- Lactosylceramide => GA2. UDP-N-acetyl-D-galactosamine + Lactosylceramide <=> UDP + GA2 (R05938, EC 2.4.1.92). Catalysed by (N-Acetylneuraminyl)-galactosylglucosylceramide N-acetylgalactosaminyltransferase: B4GALNT1 (101926458).
- GA2 => Asialo-GM1. UDP-D-galactose + GA2 <=> UDP + Asialo-GM1 (R05956, EC 2.4.1.62). Catalysed by ganglioside galactosyltransferase: B3GALT4 (101867339).
- Asialo-GM1 => GM1b. CMP-N-acetylneuraminate + Asialo-GM1 <=> CMP + GM1b (R05957, EC 2.4.3.2). Catalysed by beta-galactoside alpha-2,3-sialyltransferase (sialyltransferase 4A): ST3GAL1 (102127575); beta-galactoside alpha-2,3-sialyltransferase (sialyltransferase 4B): ST3GAL2 (102132648).
- GM1b => GD1c. CMP-N-acetylneuraminate + GM1b <=> CMP + GD1c (R05958). Catalysed by alpha-N-acetyl-neuraminate alpha-2,8-sialyltransferase (sialyltransferase 8E): ST8SIA5.
- GM1b => GD1a. CMP-N-acetylneuraminate + GM1b <=> CMP + GD1a (R05959, EC 2.4.3.7). Catalysed by N-acetylgalactosaminide alpha-2,6-sialyltransferase (sialyltransferase 7C): ST6GALNAC3 (102122701); N-acetylgalactosaminide alpha-2,6-sialyltransferase (sialyltransferase 7D): ST6GALNAC4 (102142909); N-acetylgalactosaminide alpha-2,6-sialyltransferase (sialyltransferase 7E): ST6GALNAC5 (101866127); N-acetylgalactosaminide alpha-2,6-sialyltransferase (sialyltransferase 7F): ST6GALNAC6 (101865829).
- GM3 => GM2. UDP-N-acetyl-D-galactosamine + GM3 <=> UDP + GM2 (R05939, EC 2.4.1.92). Catalysed by (N-Acetylneuraminyl)-galactosylglucosylceramide N-acetylgalactosaminyltransferase: B4GALNT1.
- GM2 => GM1. UDP-D-galactose + GM2 <=> UDP + GM1 (R05941, EC 2.4.1.62). Catalysed by ganglioside galactosyltransferase: B3GALT4.
- GM1 => GD1a. CMP-N-acetylneuraminate + GM1 <=> CMP + GD1a (R05942, EC 2.4.3.2). Catalysed by beta-galactoside alpha-2,3-sialyltransferase (sialyltransferase 4A): ST3GAL1; beta-galactoside alpha-2,3-sialyltransferase (sialyltransferase 4B): ST3GAL2.
- GD1a => GT1a. CMP-N-acetylneuraminate + GD1a <=> CMP + GT1a (R05943, EC 2.4.3.-). Catalysed by alpha-N-acetyl-neuraminate alpha-2,8-sialyltransferase (sialyltransferase 8E): ST8SIA5.
- GD1a => GT1aalpha. CMP-N-acetylneuraminate + GD1a <=> CMP + GT1aalpha (R05945). Catalysed by N-acetylgalactosaminide alpha-2,6-sialyltransferase (sialyltransferase 7F): ST6GALNAC6.
- GM1 => GM2. GM1 + H2O <=> GM2 + D-Galactose (R06010, EC 3.2.1.23). Catalysed by beta-galactosidase: GLB1 (102119163).
- GM2 => GM3. GM2 + H2O <=> GM3 + N-Acetyl-D-galactosamine (R06004, EC 3.2.1.52). Catalysed by hexosaminidase: HEXA (101925292), HEXB (102118610).
- GD3 => GD2. UDP-N-acetyl-D-galactosamine + GD3 <=> UDP + GD2 (R05946, EC 2.4.1.92). Catalysed by (N-Acetylneuraminyl)-galactosylglucosylceramide N-acetylgalactosaminyltransferase: B4GALNT1.
- GD2 => GD1b. UDP-D-galactose + GD2 <=> UDP + GD1b (R05948, EC 2.4.1.62). Catalysed by ganglioside galactosyltransferase: B3GALT4.
- GD1b => GT1b. CMP-N-acetylneuraminate + GD1b <=> CMP + GT1b (R05949, EC 2.4.3.2). Catalysed by beta-galactoside alpha-2,3-sialyltransferase (sialyltransferase 4A): ST3GAL1; beta-galactoside alpha-2,3-sialyltransferase (sialyltransferase 4B): ST3GAL2.
- GT1b => GQ1b. CMP-N-acetylneuraminate + GT1b <=> CMP + GQ1b (R05950, EC 2.4.99.-). Catalysed by alpha-N-acetyl-neuraminate alpha-2,8-sialyltransferase (sialyltransferase 8E): ST8SIA5.
- GT1b => GQ1balpha. CMP-N-acetylneuraminate + GT1b <=> CMP + GQ1balpha (R05951). Catalysed by N-acetylgalactosaminide alpha-2,6-sialyltransferase (sialyltransferase 7F): ST6GALNAC6.
- GT3 => GT2. UDP-N-acetyl-D-galactosamine + GT3 <=> UDP + GT2 (R05952, EC 2.4.1.92). Catalysed by (N-Acetylneuraminyl)-galactosylglucosylceramide N-acetylgalactosaminyltransferase: B4GALNT1.
- GT2 => GT1c. UDP-D-galactose + GT2 <=> UDP + GT1c (R05953, EC 2.4.1.62). Catalysed by ganglioside galactosyltransferase: B3GALT4.

Other genes on the map
- SLC33A1 (101864853): MFS transporter, PAT family, solute carrier family 33 (acetyl-CoA transportor), member 1 [K03372; EC 2.3.1.-]

Modules complete in this genome
- Glycosphingolipid biosynthesis, ganglio series, LacCer => GT3 (M00069)
